# Luteimonas yindakuii S-1072

Carbohydrate-active enzymes of this genome, by CAZy family (locus or protein name [GenBank protein]).
Taxonomy ID: 2565782
Lineage: cellular organisms; Bacteria; Pseudomonadati; Pseudomonadota; Gammaproteobacteria; Lysobacterales; Lysobacteraceae; Luteimonas
Glycoside Hydrolases (GH) in 17 proteins; GlycosylTransferases (GT) in 31 proteins; Carbohydrate Esterases (CE) in 2 proteins; Carbohydrate-Binding Modules (CBM) in 7 proteins

GH1 (1): E5843_02770 [QCU72383.1]
GH3 (2): E5843_01880 [QCO68681.1]; E5843_10285 (NagZ) [QCO68057.1]
GH15 (1): E5843_12350 [QCU72714.1]
GH23 (2): E5843_10965 [QCO68147.1]; E5843_01560 [QCO66803.1]
GH23+CBM50 (2): E5843_09455 [QCO67933.1]; E5843_10580 [QCU72828.1]
GH73 (1): E5843_07785 (FlgJ) [QCO67698.1]
GH103 (2): E5843_02100 (MltB) [QCO66883.1]; E5843_00860 [QCO66708.1]
GH144 (1): E5843_08940 [QCO67854.1]
GH186 (1): E5843_01905 [QCO66854.1]
GHnc (3): E5843_09160 (fragment) [QCO67887.2]; E5843_10390 (MltG) [QCU72658.1]; E5843_02105 [QCO66884.1]
GT1 (1): E5843_00765 [QCO66691.1]
GT2 (7): E5843_12690 [QCO68408.1]; E5843_01780 [QCO66838.1]; E5843_13790 [QCO68576.1]; E5843_08580 (PgaC) [QCO67809.1]; E5843_04330 [QCO67200.1]; E5843_01910 (MdoH) [QCO66855.1]; E5843_03580 [QCU72410.1]
GT2+GT2 (1): E5843_03540 [QCO68702.1]
GT2+GTnc (2): E5843_12055 [QCO68313.1]; E5843_12055 [QCO68313.2]
GT4 (5): E5843_02755 (fragment) [QCO66963.1]; E5843_10015 [QCO68010.1]; E5843_02760 (fragment) [QCO66964.1]; E5843_03560 [QCO67086.1]; E5843_01785 [QCU72351.1]
GT9 (1): E5843_10535 [QCO68791.1]
GT19 (1): E5843_06135 [QCU72496.1]
GT20 (1): E5843_12355 (OtsA) [QCO68360.1]
GT28 (1): E5843_02690 [QCO68694.1]
GT30 (1): E5843_02275 [QCU72364.1]
GT41 (1): E5843_11565 [QCO68238.1]
GT51 (3): E5843_04325 (MtgA) [QCO67199.1]; E5843_12050 (MrcB) [QCO68312.1]; E5843_04045 [QCU72422.1]
GT119 (2): E5843_12550 (FtsW) [QCO68392.1]; E5843_02095 (RodA) [QCO66882.1]
GT121 (1): E5843_02265 [QCO66908.1]
GTnc (1): E5843_08650 [QCO67821.1]
CE4+GH153 (1): E5843_08575 (PgaB) (fragment) [QCU72592.1]
CE11 (1): E5843_12520 [QCO68387.1]
CBM32 (1): E5843_08920 [QCU72816.1]
CBM50 (4): E5843_11885 [QCO68289.1]; E5843_05240 [QCO67335.1]; E5843_00235 [QCO66617.1]; E5843_01760 [QCO68679.1]